Organism: Oryza sativa Japonica Group

Receptors in cell-cell communication lists:
Os02g0679500: listed by PlantPhoneDB; from orthologs
Os04g0577200: listed by PlantPhoneDB; from orthologs
Os08g0525000: listed by PlantPhoneDB; from orthologs
RAC5 (Rac-like GTP-binding protein 5): listed by PlantPhoneDB; from orthologs

Ligand: Q69K08